Organism: Legionella parisiensis. Proteins placed by automatic annotation (unreviewed entries).

Sub-pathway: glycine from L-serine
Step 1 of 1: glycine hydroxymethyltransferase (EC 2.1.2.1). Genes: glyA2 (lpari_02796, A0A1E5JPI3)
  (6R)-5,10-methylene-5,6,7,8-tetrahydrofolate + glycine + H2O = (6S)-5,6,7,8-tetrahydrofolate + L-serine [RHEA:15481]

Pathway: glycine biosynthesis (amino-acid biosynthesis) in Legionella parisiensis.
